UMP biosynthesis via salvage pathway in Paenibacillus cremeus

Class: Pyrimidine metabolism. Proteins placed by automatic annotation (unreviewed entries).

Sub-pathway: UMP from uracil
Step 1 of 1: uracil phosphoribosyltransferase (EC 2.4.2.9). Genes: upp (FPZ49_13930, A0A559KB05)
  UMP + diphosphate = 5-phospho-alpha-D-ribose 1-diphosphate + uracil [RHEA:13017]

Sub-pathway: UMP from uridine
Step 1 of 1: uridine/cytidine kinase (EC 2.7.1.48). Genes: udk (FPZ49_09825, A0A559KD08)
  uridine + ATP = UMP + ADP + H(+) [RHEA:16825]
  cytidine + ATP = CMP + ADP + H(+) [RHEA:24674]
